# Coenzyme metabolism > coenzyme A biosynthesis > pantothenate biosynthesis

Organism: Lolium perenne
Source: MapMan bin assignment (PLAZA 5.0)

Coenzyme metabolism > coenzyme A biosynthesis > pantothenate biosynthesis > ketopantoate hydroxymethyltransferase (1):
- V3.Lp_chr3_0G6556

Coenzyme metabolism > coenzyme A biosynthesis > pantothenate biosynthesis > pantoate:beta-alanine ligase (1):
V3.Lp_chr1_0G16262

Identifier: 7.4.1
Parent bin: Coenzyme metabolism > coenzyme A biosynthesis
Child terms with annotated genes: Coenzyme metabolism > coenzyme A biosynthesis > pantothenate biosynthesis > ketopantoate hydroxymethyltransferase (1); Coenzyme metabolism > coenzyme A biosynthesis > pantothenate biosynthesis > pantoate:beta-alanine ligase (1)
